Urate degradation in Aspergillus brasiliensis CBS 101740

Class: Purine metabolism. Proteins placed by automatic annotation (unreviewed entries).

Sub-pathway: (S)-allantoin from urate
Step 1 of 3: factor independent urate hydroxylase (EC 1.7.3.3). Genes: ASPBRDRAFT_44609 (A0A1L9UFQ9), ASPBRDRAFT_169931 (A0A1L9UX67)
  urate + O2 + H2O = 5-hydroxyisourate + H2O2 [RHEA:21368]
